Organism: Janthinobacterium agaricidamnosum NBRC 102515 = DSM 9628. Proteins placed by automatic annotation (unreviewed entries).

Sub-pathway: CTP from cytidine
Step 1 of 3: uridine/cytidine kinase (EC 2.7.1.48). Genes: udk (GJA_1595, W0V082)
  uridine + ATP = UMP + ADP + H(+) [RHEA:16825]
  cytidine + ATP = CMP + ADP + H(+) [RHEA:24674]

Pathway: CTP biosynthesis via salvage pathway (pyrimidine metabolism) in Janthinobacterium agaricidamnosum NBRC 102515 = DSM 9628.
